beta-Alanine metabolism - Andreesenella formicacetica
KEGG pathway cfm00410
Organism: Andreesenella formicacetica (Prokaryotes > Bacteria > Clostridia > Andreesenella)
Projected from a reference pathway through KEGG orthologs, so not all of it need apply to this organism.
Class: Metabolism > Metabolism of other amino acids

[Reactions]
* beta-Alanine <=> 3-Oxopropanoate. beta-Alanine + 2-Oxoglutarate <=> 3-Oxopropanoate + L-Glutamate (R00908, EC 2.6.1.19). Catalysed by 4-aminobutyrate aminotransferase / (S)-3-amino-2-methylpropionate transaminase / 5-aminovalerate transaminase: BJL90_13785.
* beta-Alanine => Pantothenate. ATP + (R)-Pantoate + beta-Alanine <=> AMP + Diphosphate + Pantothenate (R02473, EC 6.3.2.1). Catalysed by pantoate--beta-alanine ligase: BJL90_20315.
* L-Aspartate => beta-Alanine. L-Aspartate <=> beta-Alanine + CO2 (R00489, EC 4.1.1.11). Catalysed by aspartate 1-decarboxylase: BJL90_20320.
